Pathway: ABC transporters - Sulfurimonas xiamenensis
KEGG pathway suln02010
Organism: Sulfurimonas xiamenensis (Prokaryotes > Bacteria > Campylobacterota > Sulfurimonas)
The steps and any description are KEGG's general ones. This genome's genes are matched to them by orthology.
Only part of this genome's gene assignments is listed here.
Class: Environmental Information Processing > Membrane transport

## Interactions and regulation (reference wiring, genes placed by orthology)
  Orthophosphate is linked to the complex of pstB + pstA + pstC + pstS (relation type not given).
  Molybdate is linked to the complex of FJR47_08520 [modC] + modB + modA (relation type not given).
  Lipopolysaccharide is linked to lptB (relation type not given).
  Phospholipid is linked to FJR47_05975 [mlaC] (relation type not given).
  Zinc cation is linked to FJR47_07145 [znuC] (relation type not given).

## Genes
  FJR47_08520: ATP-binding cassette domain-containing protein [K02017; EC 7.3.2.5]
  modB (FJR47_08515): molybdate transport system permease protein [K02018]
  modA (FJR47_03260): molybdate transport system substrate-binding protein [K02020]
  pstB (FJR47_08670): phosphate ABC transporter ATP-binding protein [K02036; EC 7.3.2.1]
  pstC (FJR47_08660): phosphate transport system permease protein [K02037]
  pstA (FJR47_08665): phosphate transport system permease protein [K02038]
  pstS (FJR47_08650): phosphate transport system substrate-binding protein [K02040]
  lptB (FJR47_04735): LPS export ABC transporter ATP-binding protein [K06861; EC 7.5.2.5]
  FJR47_05975: ABC transporter substrate-binding protein [K07323]
  FJR47_07145: ABC transporter ATP-binding protein [K09817; EC 7.2.2.20]
  FJR47_02605: ATP-binding cassette domain-containing protein [K11085; EC 7.5.2.6]
